Organism: Sulfuriferula AH1, genome GCF_002162035.1 (Betaproteobacteria); 9 of 12 orthologous groups of one pathway present.

- CpaA, Flp/Tad pilus assembly peptidase CpaA/TadV (COG4960): CAP31_RS03635 (WP_087446290.1, 175 aa)
- CpaB, Flp/Tad pilus assembly protein CpaB/RcpC (COG3745): CAP31_RS03625 (WP_087446289.1, 290 aa)
- CpaC, Flp/Tad pilus assembly secretin CpaC/RcpA (COG4964): CAP31_RS03620 (WP_087446288.1, 495 aa)
- CpaE, Flp/Tad pilus assembly ATPase CpaE/TadZ, contains N-terminal REC/TadZ_N domain (COG4963): CAP31_RS03595 (WP_087446283.1, 388 aa)
- CpaF, Flp/Tad pilus assembly ATPase CpaF/TadA (COG4962): CAP31_RS03590 (WP_223247350.1, 453 aa)
- Flp, Flp/Tad pilus pilin protein Flp (COG3847): CAP31_RS03640 (WP_087446291.1, 63 aa), CAP31_RS03645 (WP_087446292.1, 58 aa)
- TadB, Flp/Tad pilus assembly platform protein TadB (COG4965): CAP31_RS03585 (WP_087446281.1, 324 aa)
- TadC, Flp/Tad pilus assembly platform protein TadC (COG2064): CAP31_RS03580 (WP_087446280.1, 313 aa)
- TadE, Flp/Tad pilus assembly protein TadE/TadG (TadG includes C-terminal von Willebrand factor A (vWFA) domain) (COG4961): CAP31_RS03600 (WP_087446284.1, 189 aa), CAP31_RS03605 (WP_087446285.1, 159 aa)
Not found in this genome: RcpB (COG6008), TadD (COG5010), TadF (COG6007)

Pathway or system: Flp/Tad pili.
